Polypeptide chain elongation in Lactococcus garvieae Lg2

Class: Protein biosynthesis. Proteins placed by automatic annotation (unreviewed entries).

Other members. Genes: efp (LCGL_1480, F9VF39)
